A KEGG organism pathway
Organism: Alosa sapidissima (American shad) (Eukaryotes > Animals > Fishes > other Teleostei)
Derived from the reference map by orthology, which does not show that the pathway is active here.

Reaction sequence 1:
Step 1: [Protein]-L-serine => (Xyl)1 (Ser)1. UDP-D-xylose + [Protein]-L-serine <=> UDP + G00154 (R05925, EC 2.4.2.26). Catalysed by protein xylosyltransferase: xylt2 (121700220), xylt1 (121706010).
Step 2: (Xyl)1 (Ser)1 => (Gal)1 (Xyl)1 (Ser)1. UDP-D-galactose + G00154 <=> UDP + G00155 (R05926, EC 2.4.1.133). Catalysed by xylosylprotein 4-beta-galactosyltransferase: b4galt7 (121694009).
Step 3: (Gal)1 (Xyl)1 (Ser)1 => (Gal)2 (Xyl)1 (Ser)1. UDP-D-galactose + G00155 <=> UDP + G00156 (R05927, EC 2.4.1.134). Catalysed by galactosylxylosylprotein 3-beta-galactosyltransferase: b3galt6 (121706512).
Step 4: (Gal)2 (Xyl)1 (Ser)1 => (Gal)2 (GlcA)1 (Xyl)1 (Ser)1. UDP-D-glucuronate + G00156 <=> UDP + G00157 (R05928, EC 2.4.1.135). Catalysed by galactosylgalactosylxylosylprotein 3-beta-glucuronosyltransferase 3: b3gat3 (121689896).

Reaction sequence 2:
Step 1: (Gal)2 (GlcA)1 (Xyl)1 (Ser)1 => (Gal)2 (GlcA)1 (GlcNAc)1 (Xyl)1 (Ser)1. UDP-N-acetyl-D-glucosamine + G00157 <=> UDP + G00162 (R05930, EC 2.4.1.223). Catalysed by alpha-1,4-N-acetylglucosaminyltransferase EXTL2: extl2 (121724943); alpha-1,4-N-acetylglucosaminyltransferase EXTL3: extl3 (121711389).
Step 2: (Gal)2 (GlcA)1 (GlcNAc)1 (Xyl)1 (Ser)1 => (Gal)2 (GlcA)2 (GlcNAc)1 (Xyl)1 (Ser)1. UDP-D-glucuronate + G00162 <=> UDP + G00163 (R05935, EC 2.4.1.225). Catalysed by glucuronyl/N-acetylglucosaminyl transferase EXT1: ext1b (121695695), 121695828, 121711925; glucuronyl/N-acetylglucosaminyl transferase EXT2: ext2 (121694876).
Step 3: (Gal)2 (GlcA)2 (GlcNAc)1 (Xyl)1 (Ser)1 => (Gal)2 (GlcA)2 (GlcNAc)2 (Xyl)1 (Ser)1. UDP-N-acetyl-D-glucosamine + G00163 <=> UDP + G00164 (R05936, EC 2.4.1.224). Catalysed by alpha-1,4-N-acetylglucosaminyltransferase EXTL3: extl3.

Further reactions:
- G00164 + UDP-D-glucuronate <=> G00165 + UDP (R10138, EC 2.4.1.225). Catalysed by glucuronyl/N-acetylglucosaminyl transferase EXT1: ext1b, 121695828, 121711925; glucuronyl/N-acetylglucosaminyl transferase EXT2: ext2.
- G00165 + UDP-N-acetyl-D-glucosamine <=> G13062 + UDP (R10139, EC 2.4.1.224). Catalysed by glucuronyl/N-acetylglucosaminyl transferase EXT1: ext1b, 121695828, 121711925; glucuronyl/N-acetylglucosaminyl transferase EXT2: ext2.

Other genes on the map:
- hs3st1 (121682207): (RefSeq) heparan sulfate glucosamine 3-O-sulfotransferase 1 [K01024; EC 2.8.2.23]
- hs3st1l2 (121715346): (RefSeq) heparan sulfate (glucosamine) 3-O-sulfotransferase 1-like 2 [K01024; EC 2.8.2.23]
- glceb (121681662): (RefSeq) LOW QUALITY PROTEIN: D-glucuronyl C5-epimerase B [K01793; EC 5.1.3.17]
- glcea (121724136): (RefSeq) glucuronic acid epimerase a [K01793; EC 5.1.3.17]
- ndst1b (121708898): (RefSeq) bifunctional heparan sulfate N-deacetylase\/N-sulfotransferase 1b [K02576; EC 3.5.1.-, 2.8.2.8]
- ndst2a (121684814): (RefSeq) bifunctional heparan sulfate N-deacetylase\/N-sulfotransferase 2 [K02577; EC 3.5.1.-, 2.8.2.8]
- hs3st3b1b (121700042): (RefSeq) heparan sulfate glucosamine 3-O-sulfotransferase 3B1b [K07809; EC 2.8.2.30]
- hs3st3l (121700182): (RefSeq) heparan sulfate (glucosamine) 3-O-sulfotransferase 3-like [K07809; EC 2.8.2.30]
- si:ch211-216b21.2 (121700643): (RefSeq) heparan sulfate glucosamine 3-O-sulfotransferase 3A1 [K07809; EC 2.8.2.30]
- 121704776: heparan sulfate glucosamine 3-O-sulfotransferase 3B1-like [K07809; EC 2.8.2.30]
- hs3st3b1a (121705216): (RefSeq) heparan sulfate glucosamine 3-O-sulfotransferase 3B1a [K07809; EC 2.8.2.30]
- hs6st2 (121695014): heparan sulfate 6-O-sulfotransferase HS6ST2 [K08102; EC 2.8.2.-]
- hs6st3b (121698715): heparan sulfate 6-O-sulfotransferase HS6ST3 [K08103; EC 2.8.2.-]
- 121711240: heparan sulfate glucosamine 3-O-sulfotransferase 5 [K08104; EC 2.8.2.23]

Name of this pathway: Glycosaminoglycan biosynthesis - heparan sulfate / heparin - Alosa sapidissima (American shad)
KEGG pathway asad00534
Class: Metabolism > Glycan biosynthesis and metabolism

Modules complete in this genome:
- Glycosaminoglycan biosynthesis, linkage tetrasaccharide (M00057)
- Glycosaminoglycan biosynthesis, heparan sulfate backbone (M00059)
